Pathway: Biosynthesis of unsaturated fatty acids - Escherichia sp. E4742
KEGG pathway esz01040
Organism: Escherichia sp. E4742 (Prokaryotes > Bacteria > Enterobacteria > Escherichia)
Genes are placed on KEGG's reference pathway by orthology. The organism may not use every step.
Class: Metabolism > Lipid metabolism

Reactions:
- Palmitoyl-CoA => Hexadecanoic acid. Palmitoyl-CoA + H2O <=> CoA + Hexadecanoic acid (R01274, EC 3.1.2.2, 3.1.2.20, 3.1.2.-). Catalysed by acyl-CoA thioesterase I: tesA (FEM44_17050); acyl-CoA thioesterase II: tesB (FEM44_16800); acyl-CoA thioesterase: yciA (FEM44_21315).
